Organism: Danio rerio

Inferred computationally, by protein orthology, from the curated human pathway; names of forms and residue numbers follow that pathway's proteins.

Steps in order:

Step 1. LIG1 binds APEX1 and PCNA at SSB
Equation: LIG1 + APEX1:PCNA:POLD,POLE:RPA:RFC:SSB(3'poly-dNMP)-dsDNA → LIG1:APEX1:PCNA:POLD,POLE:RPA:RFC:SSB:(3'poly-dNMP)-dsDNA
Location: nucleoplasm
Where:
  APEX1:PCNA:POLD,POLE:RPA:RFC:SSB(3'poly-dNMP)-dsDNA = complex of Ghost homologue of SSB(3'poly-dNMP)-dsDNA, APEX1, PCNA:POLD,POLE:RPA:RFC
  PCNA:POLD,POLE:RPA:RFC = complex of POLD,POLE, PCNA homotrimer, RPA heterotrimer, RFC Heteropentamer
  POLD,POLE = any of DNA Polymerase delta tetramer, DNA polymerase epsilon
  DNA Polymerase delta tetramer = complex of POLD1, POLD4, POLD2, Ghost homologue of POLD3
  DNA polymerase epsilon = complex of POLE3, POLE4, POLE2, POLE
  PCNA homotrimer = complex of 3 PCNA
  RPA heterotrimer = complex of RPA2, RPA3, RPA1
  RFC Heteropentamer = complex of RFC4, RFC1, RFC3, Ghost homologue of RFC2, RFC5
  LIG1:APEX1:PCNA:POLD,POLE:RPA:RFC:SSB:(3'poly-dNMP)-dsDNA = complex of LIG1, APEX1:PCNA:POLD,POLE:RPA:RFC:SSB(3'poly-dNMP)-dsDNA
Evidence (PubMed): 10959839, 22952233, 19223468, 9649448
Next: step 2

Step 2. LIG1 bound to APEX1 and PCNA ligates SSB
Equation: LIG1:APEX1:PCNA:POLD,POLE:RPA:RFC:SSB:(3'poly-dNMP)-dsDNA → LIG1:APEX1:PCNA:POLD,POLE:RPA:RFC:dsDNA
Location: nucleoplasm
Catalysed by: LIG1:APEX1:PCNA:POLD,POLE:RPA:RFC:SSB:(3'poly-dNMP)-dsDNA, DNA ligase activity (active unit: LIG1) (EC 6.5.1)
Where:
  LIG1:APEX1:PCNA:POLD,POLE:RPA:RFC:dsDNA = complex of LIG1, APEX1, PCNA:POLD,POLE:RPA:RFC, Ghost homologue of dsDNA
Evidence (PubMed): 11698410, 12200445, 9214649, 16464020

Step 3. PCNA:POLD,POLE:RPA:RFC and FEN1 bind APEX1
Equation: PCNA:POLD,POLE:RPA:RFC + POLB:APEX1:SSB(3'dNMP-displaced 5'ddRP)-dsDNA + FEN1 → POLB + APEX1:FEN1:PCNA:POLD,POLE:RPA:RFC:SSB(3'dNMP-displaced 5'ddRP)-dsDNA
Location: nucleoplasm
Where:
  POLB:APEX1:SSB(3'dNMP-displaced 5'ddRP)-dsDNA = complex of POLB, Ghost homologue of SSB(3'dNMP-displaced 5'ddRP)-dsDNA, APEX1
  APEX1:FEN1:PCNA:POLD,POLE:RPA:RFC:SSB(3'dNMP-displaced 5'ddRP)-dsDNA = complex of Ghost homologue of SSB(3'dNMP-displaced 5'ddRP)-dsDNA, PCNA:POLD,POLE:RPA:RFC, APEX1, FEN1
Evidence (PubMed): 10744741, 9214649, 11601988, 11687589
Follows, from another pathway: POLB incorporates the first 3' dNMP and displaces 5'ddRP at SSB site
Next: step 4

Step 4. POLD,POLE-mediated DNA strand displacement synthesis
Equation: 10 dNTP + APEX1:FEN1:PCNA:POLD,POLE:RPA:RFC:SSB(3'dNMP-displaced 5'ddRP)-dsDNA → 10 PPi + APEX1:FEN1:PCNA:POLD,POLE:RPA:RFC:SSB(3'poly-dNMP-displaced 5'ddRP flap)-dsDNA
Location: nucleoplasm
Catalysed by: APEX1:FEN1:PCNA:POLD,POLE:RPA:RFC:SSB(3'dNMP-displaced 5'ddRP)-dsDNA, DNA-directed DNA polymerase activity (active unit: POLD,POLE) (EC 2.7.7.7)
Where:
  dNTP = 2'-deoxyribonucleoside triphosphate
  APEX1:FEN1:PCNA:POLD,POLE:RPA:RFC:SSB(3'poly-dNMP-displaced 5'ddRP flap)-dsDNA = complex of PCNA:POLD,POLE:RPA:RFC, APEX1, Ghost homologue of SSB(3'poly-dNMP-displaced 5'ddRP-FLAP)-dsDNA, FEN1
Evidence (PubMed): 10460157, 12200445, 9780000, 11250913, 9214649

Participating genes (19): apex1, fen1, lig1, pcna, polb, pold1, pold2, pold4, pole, pole2, pole3, pole4, rfc1, rfc3, rfc4, rfc5, rpa1, rpa2, rpa3

Pathway: PCNA-Dependent Long Patch Base Excision Repair
Reactome R-DRE-5651801

Parent pathway: Resolution of AP sites via the multiple-nucleotide patch replacement pathway

Evidence (PubMed): 10460157, 12200445, 9780000, 11250913, 9214649, 11601988, 10559261